# Dlec1
Organism: Mus musculus (translated from human by orthology)
Evidence: text mining, prediction, high-throughput screens or automatic expansion of pathway diagrams; not curated as such by hand
Identifier: E9Q8C0

Text-mined or predicted regulation:
- Transcription factors without a cited paper, each regulates transcription of Dlec1: Ctcf, Egr1, Esr1, Ets1, Fos, Foxa1, Hif1a, Hnf4a, Stat1 [PAZAR, DoRothEA confidence D]; Mbd2 [ReMap, DoRothEA confidence D]; Prdm14 [HOCOMOCO, PAZAR, DoRothEA confidence C]